Taurine biosynthesis in Cynoglossus semilaevis

Class: Organosulfur biosynthesis. Proteins placed by automatic annotation (unreviewed entries).

Sub-pathway: hypotaurine from L-cysteine
Step 1 of 2: cysteine dioxygenase (EC 1.13.11.20). Genes: ENSCSEG00000008921.1 (A0A3P8VF16), ENSCSEG00000018610.1 (A0A3P8WQN3)
  L-cysteine + O2 = 3-sulfino-L-alanine + H(+) [RHEA:20441]
